Organism: Allocatelliglobosispora scoriae. Proteins placed by automatic annotation (unreviewed entries).

Sub-pathway: CoA from (R)-pantothenate
Step 1 of 5: pantothenate kinase (EC 2.7.1.33). Genes: coaX (F4553_004137, A0A841BTJ5)
  (R)-pantothenate + ATP = (R)-4'-phosphopantothenate + ADP + H(+) [RHEA:16373]
Step 3 of 5: phosphopantothenoylcysteine decarboxylase (EC 4.1.1.36); phosphopantothenate--cysteine ligase (CTP) (EC 6.3.2.5). Genes: coaBC (F4553_006583, A0A841C1D9)
  N-[(R)-4-phosphopantothenoyl]-L-cysteine + H(+) = (R)-4'-phosphopantetheine + CO2 [RHEA:16793]
  (R)-4'-phosphopantothenate + L-cysteine + CTP = N-[(R)-4-phosphopantothenoyl]-L-cysteine + CMP + diphosphate + H(+) [RHEA:19397]
Step 4 of 5: pantetheine-phosphate adenylyltransferase (EC 2.7.7.3). Genes: coaD (F4553_005629, A0A841BWZ0)
  (R)-4'-phosphopantetheine + ATP + H(+) = 3'-dephospho-CoA + diphosphate [RHEA:19801]
Step 5 of 5: dephospho-CoA kinase (EC 2.7.1.24). Genes: coaE (F4553_002663, A0A841BLX6)
  3'-dephospho-CoA + ATP = ADP + CoA + H(+) [RHEA:18245]

Pathway: coenzyme A biosynthesis (cofactor biosynthesis) in Allocatelliglobosispora scoriae.
